Organism: Cognatishimia activa ECT2AJA-044, genome GCF_017798205.1 (Alphaproteobacteria); 3 of 6 orthologous groups of one pathway present.

- PpsA, Phosphoenolpyruvate synthase/pyruvate phosphate dikinase (COG0574; EC 2.7.9.1;EC 2.7.9.2): HZ995_RS02500 (WP_209358135.1, 831 aa)
- PckA, Phosphoenolpyruvate carboxykinase, ATP-dependent (COG1866; EC 4.1.1.49): HZ995_RS08970 (WP_209355335.1, 532 aa)
- SuhB, Archaeal fructose-1,6-bisphosphatase (COG0483; EC 3.1.3.11): HZ995_RS00235 (WP_209356700.1, 263 aa), HZ995_RS07225 (WP_209357989.1, 257 aa), HZ995_RS12365 (WP_209355955.1, 265 aa)
Not found in this genome: PckG (COG1274), Fbp (COG0158), FbpC (COG3855)

Pathway or system: Gluconeogenesis.
